Citrulline-nitric oxide cycle

Organism: Sesamum indicum
Source: Plant Reactome R-SIN-5633340; GO: nitric oxide biosynthetic process (GO:0006809)

Inferred computationally, by protein orthology, from the curated rice pathway; names of forms and residue numbers follow that pathway's proteins.

Part of: Amino acid metabolism

Steps (the source gives no order; links and order are inferred where one step's product is used by another):

1. L-arginine+NADPH+H++oxygen->L-citrulline+nitric oxide+NADP++H2O
Reaction: L-Arg + NADPH + H+ + O2 -> L-Cit + NO + NADP+ + H2O
Location: plastid stroma
Catalysed by: SIN_1016684, nitric-oxide synthase activity (EC 1.14.13.39)
Where:
  L-Arg = L-argininium(1+)
  L-Cit = L-citrulline zwitterion
  NO = nitric oxide
Followed by: step 2

2. Conversion of L-citrulline to L-argininosuccinate
Reaction: L-Asp + L-Cit + ATP -> N-(L-Arginino)succinate + PPi + adenosine 5'-monophosphate
Location: plastid stroma
Catalysed by: SIN_1012726, argininosuccinate synthase activity (EC 6.3.4.5)
Where:
  L-Asp = L-aspartate(1-)
  N-(L-Arginino)succinate = (N(omega)-L-arginino)succinate(1-)
Follows, from another pathway: Conversion of L-Ornithine to L-citrulline (in Arginine biosynthesis)

Genes (2): SIN_1012726, SIN_1016684